A KEGG organism pathway
Organism: Streptomyces griseochromogenes (Prokaryotes > Bacteria > Actinomycetota > Streptomyces)
Projected from a reference pathway through KEGG orthologs, so not all of it need apply to this organism.

## Reactions
* (6Z,9Z,12Z,15Z,18Z,21Z)-Tetracosahexaenoyl-CoA => (2E,6Z,9Z,12Z,15Z,18Z,21Z)-Tetracosaheptaenoyl-CoA. (6Z,9Z,12Z,15Z,18Z,21Z)-Tetracosahexaenoyl-CoA + Oxygen <=> (2E,6Z,9Z,12Z,15Z,18Z,21Z)-Tetracosaheptaenoyl-CoA + Hydrogen peroxide (R07934, EC 1.3.3.6). Catalysed by acyl-CoA oxidase: AVL59_26265.
* (6Z,9Z,12Z,15Z,18Z)-Tetracosapentaenoyl-CoA => (2E,6Z,9Z,12Z,15Z,18Z)-Tetracosahexaenoyl-CoA. (6Z,9Z,12Z,15Z,18Z)-Tetracosapentaenoyl-CoA + Oxygen <=> (2E,6Z,9Z,12Z,15Z,18Z)-Tetracosahexaenoyl-CoA + Hydrogen peroxide (R07950, EC 1.3.3.6). Catalysed by acyl-CoA oxidase: AVL59_26265.
* Palmitoyl-CoA => Hexadecanoic acid. Palmitoyl-CoA + H2O <=> CoA + Hexadecanoic acid (R01274, EC 3.1.2.20). Catalysed by acyl-CoA thioesterase II: AVL59_30905, AVL59_41525.
* Octadecanoyl-[acyl-carrier protein] => Oleoyl-[acyl-carrier protein]. Octadecanoyl-[acyl-carrier protein] + 2 Reduced ferredoxin + Oxygen + 2 H+ <=> Oleoyl-[acyl-carrier protein] + 2 Oxidized ferredoxin + 2 H2O (R03370, EC 1.14.19.2). Catalysed by acyl-[acyl-carrier protein] desaturase: AVL59_14925.
* Stearoyl-CoA => Oleoyl-CoA. Stearoyl-CoA + 2 Ferrocytochrome b5 + Oxygen + 2 H+ <=> Oleoyl-CoA + 2 Ferricytochrome b5 + 2 H2O (R02222, EC 1.14.19.1). Catalysed by stearoyl-CoA desaturase (Delta-9 desaturase): AVL59_43455.
* Palmitoyl-CoA => Palmitoleoyl-CoA. Palmitoyl-CoA + 2 Ferrocytochrome b5 + Oxygen + 2 H+ <=> Palmitoleoyl-CoA + 2 Ferricytochrome b5 + 2 H2O (R12173, EC 1.14.19.1). Catalysed by stearoyl-CoA desaturase (Delta-9 desaturase): AVL59_43455.

## Compounds on the reference map, across all species
Palmitoyl-CoA; Arachidonate; Hexadecanoic acid; Stearoyl-CoA; Oleoyl-CoA; (9Z)-Octadecenoic acid; Oleoyl-[acyl-carrier protein]; Octadecanoic acid; Linoleate; Eicosanoyl-CoA; Linoleoyl-CoA; Arachidonyl-CoA; gamma-Linolenoyl-CoA; Dihomo-gamma-linolenate; 8,11,14-Eicosatrienoyl-CoA; Octadecanoyl-[acyl-carrier protein]; Hexadecanoyl-[acp]; Icosanoic acid; (6Z,9Z,12Z)-Octadecatrienoic acid; (9Z,12Z,15Z)-Octadecatrienoic acid; (5Z,8Z,11Z,14Z,17Z)-Icosapentaenoic acid; (4Z,7Z,10Z,13Z,16Z,19Z)-Docosahexaenoic acid; Docosanoic acid; Erucic acid; Tetracosanoic acid; (15Z)-Tetracosenoic acid; Linoleoyl-[acyl-carrier protein]; alpha-Linolenoyl-ACP; (9Z,12Z,15Z)-Octadecatrienoyl-CoA; (6Z,9Z,12Z,15Z)-Octadecatetraenoyl-CoA; (8Z,11Z,14Z,17Z)-Icosatetraenoyl-CoA; (5Z,8Z,11Z,14Z,17Z)-Icosapentaenoyl-CoA; (7Z,10Z,13Z,16Z,19Z)-Docosapentaenoyl-CoA; (9Z,12Z,15Z,18Z,21Z)-Tetracosapentaenoyl-CoA; (6Z,9Z,12Z,15Z,18Z,21Z)-Tetracosahexaenoyl-CoA; (4Z,7Z,10Z,13Z,16Z,19Z)-Docosahexaenoyl-CoA; (7Z,10Z,13Z,16Z)-Docosatetraenoyl-CoA; (9Z,12Z,15Z,18Z)-Tetracosatetraenoyl-CoA; (6Z,9Z,12Z,15Z,18Z)-Tetracosapentaenoyl-CoA; (4Z,7Z,10Z,13Z,16Z)-Docosapentaenoyl-CoA; (11Z,14Z,17Z)-Icosatrienoyl-CoA; (11Z,14Z)-Icosadienoyl-CoA; (7Z,10Z,13Z,16Z,19Z)-Docosapentaenoic acid; Icosatrienoic acid; Icosadienoic acid; Icosenoic acid; Adrenic acid; Docosanoyl-CoA; Tetracosanoyl-CoA; Icosenoyl-CoA; Docosenoyl-CoA; Tetracosenoyl-CoA; (13Z,16Z)-Docosadienoic acid; (13Z,16Z)-Docosadienoyl-CoA; Ximenoyl-CoA; Palmitoleoyl-CoA; Cerotoyl-CoA; Montanoyl-CoA; (6Z,9Z)-Octadecadienoyl-CoA; (8Z,11Z)-Icosadienoyl-CoA; (5Z,8Z,11Z)-Icosatrienoyl-CoA; (7Z,10Z,13Z)-Docosatrienoyl-CoA; Sapienoyl-CoA; cis-Vaccenoyl-CoA; Paullinoyl-CoA; (11Z,14Z,17Z,20Z,23Z)-Hexacosapentaenoyl-CoA; (13Z,16Z,19Z,22Z,25Z)-Octacosapentaenoyl-CoA; (8Z,11Z,14Z,17Z,20Z,23Z)-Hexacosahexaenoyl-CoA; (10Z,13Z,16Z,19Z,22Z,25Z)-Octacosahexaenoyl-CoA; (11Z,14Z,17Z,20Z)-Hexacosatetraenoyl-CoA; (13Z,16Z,19Z,22Z)-Octacosatetraenoyl-CoA; (8Z,11Z,14Z,17Z,20Z)-Hexacosapentaenoyl-CoA; (10Z,13Z,16Z,19Z,22Z)-Octacosapentaenoyl-CoA; (6Z,9Z)-Hexadecadienoyl-CoA

This pathway is Biosynthesis of unsaturated fatty acids - Streptomyces griseochromogenes.
KEGG pathway sgs01040
Class: Metabolism > Lipid metabolism
